Tetrahydrofolate biosynthesis in Chloroflexus islandicus

Class: Cofactor biosynthesis. Proteins placed by automatic annotation (unreviewed entries).

Sub-pathway: 2-amino-4-hydroxy-6-hydroxymethyl-7,8-dihydropteridine diphosphate from 7,8-dihydroneopterin triphosphate
Step 3 of 4: dihydroneopterin aldolase (EC 4.1.2.25). Genes: A6A03_10175 (A0A178MHL0)
  7,8-dihydroneopterin = 6-hydroxymethyl-7,8-dihydropterin + glycolaldehyde [RHEA:10540]
